IMP biosynthesis via de novo pathway in Arenicella xantha

Class: Purine metabolism. Proteins placed by automatic annotation (unreviewed entries).

Sub-pathway: IMP from 5-formamido-1-(5-phospho-D-ribosyl)imidazole-4-carboxamide
Step 1 of 1: IMP cyclohydrolase (EC 3.5.4.10); phosphoribosylaminoimidazolecarboxamide formyltransferase (EC 2.1.2.3). Genes: purH (DFR28_1011034, A0A395JQ52)
  IMP + H2O = 5-formamido-1-(5-phospho-D-ribosyl)imidazole-4-carboxamide [RHEA:18445]
  (6R)-10-formyltetrahydrofolate + 5-amino-1-(5-phospho-beta-D-ribosyl)imidazole-4-carboxamide = 5-formamido-1-(5-phospho-D-ribosyl)imidazole-4-carboxamide + (6S)-5,6,7,8-tetrahydrofolate [RHEA:22192]

Sub-pathway: N(1)-(5-phospho-D-ribosyl)glycinamide from 5-phospho-alpha-D-ribose 1-diphosphate
Step 1 of 2: amidophosphoribosyltransferase (EC 2.4.2.14). Genes: purF (DFR28_102389, A0A395JJR9)
  5-phospho-beta-D-ribosylamine + L-glutamate + diphosphate = 5-phospho-alpha-D-ribose 1-diphosphate + L-glutamine + H2O [RHEA:14905]
Step 2 of 2: phosphoribosylamine--glycine ligase (EC 6.3.4.13). Genes: purD (DFR28_101873, A0A395JPQ8)
  5-phospho-beta-D-ribosylamine + glycine + ATP = N(1)-(5-phospho-beta-D-ribosyl)glycinamide + ADP + phosphate + H(+) [RHEA:17453]

Sub-pathway: N(2)-formyl-N(1)-(5-phospho-D-ribosyl)glycinamide from N(1)-(5-phospho-D-ribosyl)glycinamide (10-formyl THF route)
Step 1 of 1: phosphoribosylglycinamide formyltransferase 1 (EC 2.1.2.2). Genes: purN (DFR28_102983, A0A395JL85)
  N(1)-(5-phospho-beta-D-ribosyl)glycinamide + (6R)-10-formyltetrahydrofolate = N(2)-formyl-N(1)-(5-phospho-beta-D-ribosyl)glycinamide + (6S)-5,6,7,8-tetrahydrofolate + H(+) [RHEA:15053]

Sub-pathway: 5-amino-1-(5-phospho-D-ribosyl)imidazole from N(2)-formyl-N(1)-(5-phospho-D-ribosyl)glycinamide
Step 1 of 2: phosphoribosylformylglycinamidine synthase (EC 6.3.5.3). Genes: purL (DFR28_102376, A0A395JK97)
  N(2)-formyl-N(1)-(5-phospho-beta-D-ribosyl)glycinamide + L-glutamine + ATP + H2O = 2-formamido-N(1)-(5-O-phospho-beta-D-ribosyl)acetamidine + L-glutamate + ADP + phosphate + H(+) [RHEA:17129]
Step 2 of 2: phosphoribosylformylglycinamidine cyclo-ligase (EC 6.3.3.1). Genes: purM (DFR28_102982, A0A395JLB0)
  2-formamido-N(1)-(5-O-phospho-beta-D-ribosyl)acetamidine + ATP = 5-amino-1-(5-phospho-beta-D-ribosyl)imidazole + ADP + phosphate + H(+) [RHEA:23032]

Sub-pathway: 5-amino-1-(5-phospho-D-ribosyl)imidazole-4-carboxylate from 5-amino-1-(5-phospho-D-ribosyl)imidazole (N5-CAIR route)
Step 1 of 2: 5-(carboxyamino)imidazole ribonucleotide synthase (EC 6.3.4.18). Genes: purK (DFR28_1021147, A0A395JQG1)
  5-amino-1-(5-phospho-beta-D-ribosyl)imidazole + hydrogencarbonate + ATP = 5-carboxyamino-1-(5-phospho-D-ribosyl)imidazole + ADP + phosphate + 2 H(+) [RHEA:19317]
Step 2 of 2: 5-(carboxyamino)imidazole ribonucleotide mutase (EC 5.4.99.18). Genes: purE (DFR28_1021146, A0A395JLP7)
  5-carboxyamino-1-(5-phospho-D-ribosyl)imidazole + H(+) = 5-amino-1-(5-phospho-D-ribosyl)imidazole-4-carboxylate [RHEA:13193]

Sub-pathway: 5-amino-1-(5-phospho-D-ribosyl)imidazole-4-carboxamide from 5-amino-1-(5-phospho-D-ribosyl)imidazole-4-carboxylate
Step 1 of 2: phosphoribosylaminoimidazolesuccinocarboxamide synthase (EC 6.3.2.6). Genes: purC (DFR28_102377, A0A395JQG2)
  5-amino-1-(5-phospho-D-ribosyl)imidazole-4-carboxylate + L-aspartate + ATP = (2S)-2-[5-amino-1-(5-phospho-beta-D-ribosyl)imidazole-4-carboxamido]succinate + ADP + phosphate + 2 H(+) [RHEA:22628]
Step 2 of 2: adenylosuccinate lyase (EC 4.3.2.2). Genes: DFR28_101460 (A0A395JR85)
  (2S)-2-[5-amino-1-(5-phospho-beta-D-ribosyl)imidazole-4-carboxamido]succinate = 5-amino-1-(5-phospho-beta-D-ribosyl)imidazole-4-carboxamide + fumarate [RHEA:23920]
  N(6)-(1,2-dicarboxyethyl)-AMP = fumarate + AMP [RHEA:16853]
